Organism: Vaccinium macrocarpon
Source: MapMan bin assignment (PLAZA 5.0)

Genes assigned to this bin (3):
- vmacro08230
- vmacro08229
- vmacro08228

MapMan bin: Nucleotide metabolism > purines > extracellular ATP > nucleoside hydrolase (NSH3)
Identifier: 6.1.6.4
Parent bin: Nucleotide metabolism > purines > extracellular ATP
